Organism: Sphingobacterium corticibacterium. Proteins placed by automatic annotation (unreviewed entries).

Member: UDP-3-O-(3-hydroxymyristoyl)glucosamine N-acyltransferase (EC 2.3.1.191). Genes: lpxD (EWE74_17515, A0A4Q6XP68)
  a UDP-3-O-[(3R)-3-hydroxyacyl]-alpha-D-glucosamine + a (3R)-hydroxyacyl-[ACP] = a UDP-2-N,3-O-bis[(3R)-3-hydroxyacyl]-alpha-D-glucosamine + holo-[ACP] + H(+) [RHEA:53836]

Pathway: LPS lipid A biosynthesis (bacterial outer membrane biogenesis) in Sphingobacterium corticibacterium.
